Organism: Arabidopsis thaliana
Source: PlantRegMap
Method: promoter scan with the factor's binding motif, no further support

Genes with the motif in their promoter (862):
5-FCL, AAE15, AAE7, ABCB17, ABCB22, ABCG29, ABCI11, ABO3, ACYB-2, ADF5, AGL65, AGO1, AGT, AHL18, AIL7, AIM1, AK-HSDH II, ALN, AMI1, AOX1C, APG8A, ARI13, ARO4, ARPC1B, ASP2,
ASP5, AT1G01240, AT1G02740, AT1G02750, AT1G02816, AT1G03040, AT1G03100, AT1G03710, AT1G03940, AT1G04340, AT1G04350, AT1G05291, AT1G05562, AT1G05575, AT1G05577, AT1G06690, AT1G06840, AT1G07025, AT1G07485, AT1G10310, AT1G10417, AT1G11480, AT1G11710, AT1G12870, AT1G12960,
AT1G13608, AT1G14450, AT1G14600, AT1G14910, AT1G15680, AT1G16520, AT1G16850, AT1G17430, AT1G18160, AT1G18745, AT1G18910, AT1G19240, AT1G19400, AT1G20430, AT1G20600, AT1G22160, AT1G23140, AT1G24380, AT1G24570, AT1G26680, AT1G26730, AT1G26921, AT1G27190, AT1G27930, AT1G28100,
AT1G29270, AT1G30475, AT1G30830, AT1G31370, AT1G31875, AT1G33050, AT1G33110, AT1G33260, AT1G33350, AT1G33890, AT1G33930, AT1G34570, AT1G35375, AT1G35617, AT1G36675, AT1G36756, AT1G37020, AT1G42440, AT1G43580, AT1G48360, AT1G48530, AT1G48660, AT1G49940, AT1G50040, AT1G50930,
AT1G51120, AT1G51402, AT1G51570, AT1G51670, AT1G52420, AT1G52560, AT1G53380, AT1G53801, AT1G53930, AT1G54095, AT1G54420, AT1G54520, AT1G54730, AT1G55680, AT1G56080, AT1G56085, AT1G56720, AT1G57630, AT1G60240, AT1G60770, AT1G61105, AT1G61370, AT1G61780, AT1G61790, AT1G61930,
AT1G62370, AT1G62590, AT1G62600, AT1G62680, AT1G63310, AT1G63390, AT1G63400, AT1G64065, AT1G64150, AT1G64255, AT1G64628, AT1G65710, AT1G65830, AT1G66330, AT1G67520, AT1G67820, AT1G68220, AT1G68860, AT1G69730, AT1G69760, AT1G69990, AT1G70020, AT1G70430, AT1G71070, AT1G71080,
AT1G71090, AT1G71690, AT1G71840, AT1G72125, AT1G72240, AT1G72690, AT1G72820, AT1G72920, AT1G72940, AT1G76660, AT1G76670, AT1G76700, AT1G76840, AT1G76878, AT1G77040, AT1G77500, AT1G77520, AT1G77885, AT1G77890, AT1G77992, AT1G78060, AT1G78280, AT1G78730, AT1G79600, AT1G79915,
AT1G80180, AT1G80360, AT1G80400, AT1G80570, AT1G80870, AT2G02290, AT2G03000, AT2G03630, AT2G04690, AT2G04940, AT2G05260, AT2G05500, AT2G05510, AT2G05920, AT2G10440, AT2G11015, AT2G13450, AT2G13547, AT2G13770, AT2G15240, AT2G16250, AT2G16676, AT2G17525, AT2G17920, AT2G18570,
AT2G19160, AT2G19240, AT2G19572, AT2G19930, AT2G19940, AT2G20030, AT2G21010, AT2G21520, AT2G22050, AT2G22650, AT2G22660, AT2G22802, AT2G24350, AT2G24600, AT2G24617, AT2G25200, AT2G26680, AT2G27540, AT2G27580, AT2G28426, AT2G29600, AT2G29670, AT2G29840, AT2G30740, AT2G30830,
AT2G30984, AT2G31550, AT2G31800, AT2G33200, AT2G33730, AT2G34238, AT2G34310, AT2G34480, AT2G35155, AT2G35280, AT2G35390, AT2G36220, AT2G36350, AT2G37120, AT2G37660, AT2G37670, AT2G38000, AT2G38500, AT2G38544, AT2G40500, AT2G40630, AT2G40745, AT2G40815, AT2G41780, AT2G41920,
AT2G42640, AT2G43340, AT2G44670, AT2G45023, AT2G45030, AT2G45120, AT2G45500, AT2G46308, AT2G47020, AT2G47050, AT2G47560, AT2G47970, AT2G48080, AT3G01930, AT3G02330, AT3G02340, AT3G02670, AT3G03230, AT3G03270, AT3G03510, AT3G04050, AT3G04320, AT3G04890, AT3G05165, AT3G06280,
AT3G06890, AT3G07055, AT3G07570, AT3G07700, AT3G08680, AT3G09060, AT3G09540, AT3G10840, AT3G10910, AT3G10912, AT3G11415, AT3G11470, AT3G13224, AT3G13433, AT3G13500, AT3G13630, AT3G14067, AT3G14140, AT3G14890, AT3G15070, AT3G15800, AT3G15940, AT3G16670, AT3G17460, AT3G19100,
AT3G19870, AT3G19900, AT3G20390, AT3G20966, AT3G21100, AT3G21810, AT3G22070, AT3G22220, AT3G22240, AT3G22450, AT3G22550, AT3G22845, AT3G24150, AT3G25950, AT3G26470, AT3G26820, AT3G26870, AT3G27415, AT3G27420, AT3G27570, AT3G27809, AT3G27884, AT3G28220, AT3G29070, AT3G29305,
AT3G29310, AT3G29560, AT3G30841, AT3G31910, AT3G42550, AT3G42830, AT3G43110, AT3G43980, AT3G44718, AT3G45580, AT3G45660, AT3G46610, AT3G46890, AT3G47010, AT3G47020, AT3G47080, AT3G47540, AT3G47610, AT3G48620, AT3G49550, AT3G50280, AT3G50580, AT3G51140, AT3G51265, AT3G51280,
AT3G51290, AT3G51540, AT3G52285, AT3G52670, AT3G52905, AT3G53850, AT3G55920, AT3G55940, AT3G56350, AT3G56770, AT3G56890, AT3G57340, AT3G57640, AT3G58250, AT3G58430, AT3G59940, AT3G61410, AT3G62350, AT3G63210, AT3G63445, AT4G00165, AT4G00200, AT4G00975, AT4G01150, AT4G01580,
AT4G02370, AT4G02400, AT4G02480, AT4G02650, AT4G05070, AT4G05071, AT4G05470, AT4G08250, AT4G09100, AT4G09520, AT4G09950, AT4G10112, AT4G10390, AT4G10890, AT4G11040, AT4G11300, AT4G11350, AT4G11405, AT4G11810, AT4G12170, AT4G12382, AT4G13050, AT4G13160, AT4G13220, AT4G13540,
AT4G14270, AT4G14310, AT4G14530, AT4G14815, AT4G16980, AT4G17420, AT4G17430, AT4G17670, AT4G18230, AT4G18725, AT4G19620, AT4G20095, AT4G20690, AT4G20840, AT4G21020, AT4G21250, AT4G22050, AT4G24204, AT4G25040, AT4G25580, AT4G25670, AT4G25672, AT4G25845, AT4G26180, AT4G26410,
AT4G26940, AT4G27050, AT4G27657, AT4G28260, AT4G28430, AT4G28570, AT4G28840, AT4G29000, AT4G29570, AT4G29780, AT4G30390, AT4G30500, AT4G30880, AT4G30993, AT4G32090, AT4G32175, AT4G36580, AT4G36635, AT4G39756, AT4G39760, AT4G39900, AT4G40080, AT5G01200, AT5G01230, AT5G02350,
AT5G02570, AT5G02640, AT5G03110, AT5G03130, AT5G03204, AT5G03980, AT5G03990, AT5G04920, AT5G05600, AT5G05640, AT5G06980, AT5G07160, AT5G08760, AT5G09630, AT5G09670, AT5G09672, AT5G10110, AT5G11360, AT5G11475, AT5G11650, AT5G11830, AT5G12460, AT5G12910, AT5G12930, AT5G13360,
AT5G14360, AT5G14590, AT5G14790, AT5G16250, AT5G16285, AT5G16286, AT5G17410, AT5G17950, AT5G18760, AT5G18770, AT5G20120, AT5G20950, AT5G21090, AT5G22315, AT5G22670, AT5G22850, AT5G23130, AT5G23610, AT5G23850, AT5G24870, AT5G25170, AT5G25430, AT5G25625, AT5G25630, AT5G26770,
AT5G26805, AT5G26848, AT5G28300, AT5G28410, AT5G28610, AT5G28830, AT5G29054, AT5G34905, AT5G35405, AT5G35560, AT5G36960, AT5G37970, AT5G38030, AT5G38344, AT5G39471, AT5G40690, AT5G40720, AT5G40847, AT5G41350, AT5G41460, AT5G41730, AT5G41870, AT5G42232, AT5G42320, AT5G42530,
AT5G43120, AT5G43401, AT5G43620, AT5G43870, AT5G43910, AT5G44950, AT5G44970, AT5G45000, AT5G45540, AT5G45700, AT5G46610, AT5G46871, AT5G48240, AT5G48310, AT5G48660, AT5G48960, AT5G49215, AT5G49400, AT5G49560, AT5G49580, AT5G50190, AT5G50350, AT5G53140, AT5G54030, AT5G54170,
AT5G54240, AT5G54400, AT5G54930, AT5G55650, AT5G55720, AT5G57210, AT5G57535, AT5G57625, AT5G57820, AT5G58110, AT5G59530, AT5G60840, AT5G61260, AT5G61330, AT5G63120, AT5G63350, AT5G64730, AT5G65015, AT5G65305, AT5G65960, ATDUF1, ATM2, ATMAP4K ALPHA1, ATMG00050, ATSIK,
AUG2, AVA-P1, BAK1, BAM2, BGAL1, BGLU3, BGLU8, BIG, BLH8, BLOS2, BPC1, BRM, BSK2, bZIP23, CAD1, CalS7, CAM1, CCoAOMT1, CDG1, CERK1, CHX12, CIPK13, CLA1, CLE16, COAD,
CPK20, CPK29, CPK32, CPK34, CPR1, CRK12, CRK2, CRK3, CRK34, CRK4, CRS1, CSLC6, CSLD2, CTL2, CW9, CYCD2;1, CYCD3;3, CYP704A1, CYP704A2, CYP71B4, CYP81K2, CYP94B2, CYP94D1, CYP96A5, CYP98A3,
DAR2, DAW1, DBE1, DEK1, DEL1, DIS2, DND1, DNMT2, DOT2, DPL1, DRT102, EBP, EC1.5, EIL2, emb2731, emb2739, EMB2754, EMB3131, EMB3136, ER-ANT1, ERCC1, ERD2B, ERF10, ERF104, ERF11,
ERF13, ERF14, ERO2, ETO1, EXO70C1, EXT4, FAD8, FAR8, FBA4, FDM4, FER, FEY, FLA15, FPF1, GA2, GA3OX1, GAI, GAUT13, GDH1, GER2, GFA2, GH9B18, GH9C1, GID1B, GIP1,
GLP4, GPK1, GSTU16, GSTZ1, HA1, HAB1, HAOX1, HCF173, HEMB1, HEN2, HIK, HON4, HVA22D, IDL3, INH3, IRT2, JAZ12, JR1, KAC2, LBD37, LBD4, LBD40, LCR7, LIP1, LLG1,
LOG2, LrgB, LSM8, LST8-2, LTI65, LYK4, MBD1, MBD12, MEE55, MEE69, MEF8S, MIR156c, MIR160c, MIR167d, MIR404, MIR408, MIR834, MLH1, MTM1, MTPB1, MYB101, MYB305, MYB3R2, MYC2, NAC004,
NAC038, NAC047, NAC077, NAC093, NAC099, NACA3, NCED9, NDC1, ndhF, NF-YB3, NFU4, NOI, NP3, NTL8, NTMC2T6.1, NUDT11, NUDT4, OASB, OCT5, OFP13, OPT7, ORP4B, P4H5, PAB7, PARC6,
PCB2, PDE340, PES2, PFK6, PGAZAT, Phox2, PHT1;7, PHYB, PI4K GAMMA 7, PID, PID2, PIL5, PKp3, PLL1, PMP, POLA3, PP5.2, PPa2, PR5K, PROPEP5, PSD3, PUB4, PUB43, PUM11, PYL7,
PYR6, RAB7A, RAB8C, RABA2D, RABA6a, RABE1b, RALFL30, RCY1, RFC1, RGXT2, RHS8, RIC7, RLP38, RLP53, RLP7, ROP1, RPK1, RPL16B, RPS28, RSZ22, RTFL13, RXF12, SAUR29, SBE2.1, SBT4.12,
scpl14, SCPL19, scpl36, SCRL10, SCRL9, SEC5A, SEOR1, SGR2, SHI, SHOC1, SIG2, SIP2, SK 11, SLP2, SLY2, SOB5, SOM, SP1L1, SRF1, ST2A, STP12, SUVH1, SWEET6, SYP124, SYTA,
TAG1, TBL26, TGA3, THO2, Tic20-V, TLP11, TOM22-I, TOM3, TPS7, TRX-M4, TSBtype2, TSC10A, U2.2, UBP11, UBP18, UBP4, UCH2, UGT74F2, UGT76E1, UGT76E2, UGT85A4, UGT85A5, ULP1D, UMAMIT33, UNG,
UPM1, UTR2, VAG2, VAT1, VEP1, VFB1, WNK10, WRKY36, XBAT34, XEG113, XPB2, ZIP5

Regulon: IDD5 targets
Transcription factor gene: AT2G02070
Family: C2H2
Product: indeterminate(ID)-domain 5
